Glycolysis in Metabacillus sediminilitoris

Class: Carbohydrate degradation. Proteins placed by automatic annotation (unreviewed entries).

Sub-pathway: D-glyceraldehyde 3-phosphate and glycerone phosphate from D-glucose
Step 2 of 4: glucose-6-phosphate isomerase (EC 5.3.1.9). Genes: pgi (E6W99_03150, A0A4S4C3V3), E6W99_08120 (A0A4S4C5W1), pgi (E6W99_07910, A0A4V3WFP3)
  alpha-D-glucose 6-phosphate = beta-D-fructose 6-phosphate [RHEA:11816]
Step 3 of 4: 6-phosphofructokinase (EC 2.7.1.11). Genes: E6W99_07110 (A0A4S4C019), pfkA (E6W99_04620, A0A4S4C2L3), pfkA (E6W99_00730, A0A4V3WGA3)
  beta-D-fructose 6-phosphate + ATP = beta-D-fructose 1,6-bisphosphate + ADP + H(+) [RHEA:16109]

Sub-pathway: D-glyceraldehyde 3-phosphate from glycerone phosphate
Step 1 of 1: triose-phosphate isomerase (EC 5.3.1.1). Genes: tpiA (E6W99_24975, A0A4S4BJ57)
  D-glyceraldehyde 3-phosphate = dihydroxyacetone phosphate [RHEA:18585]

Sub-pathway: pyruvate from D-glyceraldehyde 3-phosphate
Step 2 of 5: phosphoglycerate kinase (EC 2.7.2.3). Genes: pgk (E6W99_24980, A0A4S4BKM3)
  (2R)-3-phosphoglycerate + ATP = (2R)-3-phospho-glyceroyl phosphate + ADP [RHEA:14801]
Step 3 of 5: phosphoglycerate mutase (2,3-diphosphoglycerate-dependent) (EC 5.4.2.11); phosphoglycerate mutase (2,3-diphosphoglycerate-independent) (EC 5.4.2.12). Genes: gpmI (E6W99_24970, A0A4S4BJD2)
  (2R)-2-phosphoglycerate = (2R)-3-phosphoglycerate [RHEA:15901]
Step 4 of 5: phosphopyruvate hydratase (EC 4.2.1.11). Genes: eno (E6W99_24965, A0A4S4BJ58)
  (2R)-2-phosphoglycerate = phosphoenolpyruvate + H2O [RHEA:10164]
Step 5 of 5: pyruvate kinase (EC 2.7.1.40). Genes: pyk (E6W99_06530, A0A4S4C1L9), pyk (E6W99_04615, A0A4S4C2M0)
  pyruvate + ATP = phosphoenolpyruvate + ADP + H(+) [RHEA:18157]
